Pathway: Cyanoamino acid metabolism - Populus nigra (Lombardy poplar)
KEGG pathway pnz00460
Organism: Populus nigra (Lombardy poplar) (Eukaryotes > Plants > Eudicots > Willow family)
The steps and any description are KEGG's general ones. This genome's genes are matched to them by orthology.
Class: Metabolism > Metabolism of other amino acids

[Reactions]
* Formamide => Ammonia. Formamide + H2O <=> Formate + Ammonia (R00524, EC 3.5.1.49). Catalysed by formamidase: 133694972.
* Hydrogen cyanide + L-Cysteine => 3-Cyano-L-alanine. L-Cysteine + Hydrogen cyanide <=> Hydrogen sulfide + 3-Cyano-L-alanine (R03524, EC 4.4.1.9). Catalysed by L-3-cyanoalanine synthase/ cysteine synthase: 133681958, 133692396.
* 3-Cyano-L-alanine => L-Aspartate. 3-Cyano-L-alanine + 2 H2O <=> L-Aspartate + Ammonia (R00486, EC 3.5.5.4). Catalysed by beta-cyano-L-alanine hydratase/nitrilase: 133676632, 133688958, 133699360.
* L-Asparagine => L-Aspartate. L-Asparagine + H2O <=> L-Aspartate + Ammonia (R00485, EC 3.5.1.1). Catalysed by L-asparaginase / beta-aspartyl-peptidase: 133678849, 133681488, 133691349.
* 3-Cyano-L-alanine => L-Asparagine. L-Asparagine <=> 3-Cyano-L-alanine + H2O (R01267, EC 3.5.5.4, 4.2.1.65). Catalysed by beta-cyano-L-alanine hydratase/nitrilase: 133676632, 133688958, 133699360.
* 3-Cyano-L-alanine => gamma-Glutamyl-beta-cyanoalanine. 3-Cyano-L-alanine + L-Glutamate <=> gamma-Glutamyl-beta-cyanoalanine + H2O (R03970, EC 2.3.2.2). Catalysed by gamma-glutamyltranspeptidase / glutathione hydrolase / leukotriene-C4 hydrolase: 133674384, 133687149, 133695257.
* 3-Aminopropiononitrile => gamma-Glutamyl-beta-aminopropiononitrile. 3-Aminopropiononitrile + L-Glutamate <=> gamma-Glutamyl-beta-aminopropiononitrile + H2O (R03971, EC 2.3.2.2). Catalysed by gamma-glutamyltranspeptidase / glutathione hydrolase / leukotriene-C4 hydrolase: 133674384, 133687149, 133695257.
* Dhurrin => (S)-4-Hydroxymandelonitrile. Dhurrin + H2O <=> (S)-4-Hydroxymandelonitrile + beta-D-Glucose (R10035, EC 3.2.1.21). Catalysed by beta-glucosidase: 133669169, 133678614, 133681103, 133687306, 133690603, 133695449, 133697576, 133697940, 133698148, 133699286, 133701169, 133704724; beta-glucosidase: 133668202, 133668203, 133669177, 133679990, 133680046, 133695460, 133704366, 133705902; beta-glucosidase: 133675891, 133678084, 133689490, 133698855, 133698872.
* Glycine <=> L-Serine. 5,10-Methylenetetrahydrofolate + Glycine + H2O <=> Tetrahydrofolate + L-Serine (R00945, EC 2.1.2.1). Catalysed by glycine hydroxymethyltransferase: 133670844, 133671240, 133681063, 133689308, 133692074, 133692451, 133694585, 133698026, 133705481.
* Mandelonitrile => Hydrogen cyanide. Mandelonitrile <=> Hydrogen cyanide + Benzaldehyde (R01767, EC 4.1.2.10). Catalysed by (R)-mandelonitrile lyase: 133704143.
* Prunasin => Mandelonitrile. Prunasin + H2O <=> Mandelonitrile + D-Glucose (R02558, EC 3.2.1.21). Catalysed by beta-glucosidase: 133669169, 133678614, 133681103, 133687306, 133690603, 133695449, 133697576, 133697940, 133698148, 133699286, 133701169, 133704724; beta-glucosidase: 133668202, 133668203, 133669177, 133679990, 133680046, 133695460, 133704366, 133705902; beta-glucosidase: 133675891, 133678084, 133689490, 133698855, 133698872.
* Amygdalin => Prunasin. Prunasin + D-Glucose <=> Amygdalin + H2O (R02985, EC 3.2.1.21). Catalysed by beta-glucosidase: 133669169, 133678614, 133681103, 133687306, 133690603, 133695449, 133697576, 133697940, 133698148, 133699286, 133701169, 133704724; beta-glucosidase: 133668202, 133668203, 133669177, 133679990, 133680046, 133695460, 133704366, 133705902; beta-glucosidase: 133675891, 133678084, 133689490, 133698855, 133698872.
* Lotaustralin => (2R)-2-Hydroxy-2-methylbutanenitrile. Lotaustralin + H2O <=> (2R)-2-Hydroxy-2-methylbutanenitrile + beta-D-Glucose (R10039, EC 3.2.1.21). Catalysed by beta-glucosidase: 133669169, 133678614, 133681103, 133687306, 133690603, 133695449, 133697576, 133697940, 133698148, 133699286, 133701169, 133704724; beta-glucosidase: 133668202, 133668203, 133669177, 133679990, 133680046, 133695460, 133704366, 133705902; beta-glucosidase: 133675891, 133678084, 133689490, 133698855, 133698872.
* Linamarin => Acetone cyanohydrin. Linamarin + H2O <=> Acetone cyanohydrin + beta-D-Glucose (R10040, EC 3.2.1.21). Catalysed by beta-glucosidase: 133669169, 133678614, 133681103, 133687306, 133690603, 133695449, 133697576, 133697940, 133698148, 133699286, 133701169, 133704724; beta-glucosidase: 133668202, 133668203, 133669177, 133679990, 133680046, 133695460, 133704366, 133705902; beta-glucosidase: 133675891, 133678084, 133689490, 133698855, 133698872.
